Arginine biosynthesis - Methanocaldococcus infernus
KEGG pathway mif00220
Organism: Methanocaldococcus infernus (Prokaryotes > Archaea > Methanobacteriota > Methanocaldococcus)
Genes are placed on KEGG's reference pathway by orthology. The organism may not use every step.
Class: Metabolism > Amino acid metabolism

Ornithine biosynthesis, glutamate => ornithine (module M00028, complete in this genome):
(1) L-Glutamate => N-Acetyl-L-glutamate. Acetyl-CoA + L-Glutamate <=> CoA + N-Acetyl-L-glutamate (R00259, EC 2.3.1.1). Catalysed by glutamate N-acetyltransferase / amino-acid N-acetyltransferase: Metin_0377.
(2) N-Acetyl-L-glutamate => N-Acetyl-L-glutamate 5-phosphate. ATP + N-Acetyl-L-glutamate <=> ADP + N-Acetyl-L-glutamate 5-phosphate (R02649, EC 2.7.2.8). Catalysed by acetylglutamate kinase: Metin_0987.
(3) N-Acetyl-L-glutamate 5-phosphate => N-Acetyl-L-glutamate 5-semialdehyde. N-Acetyl-L-glutamate 5-semialdehyde + Orthophosphate + NADP+ <=> N-Acetyl-L-glutamate 5-phosphate + NADPH + H+ (R03443, EC 1.2.1.38). Catalysed by N-acetyl-gamma-glutamyl-phosphate reductase: Metin_0064.
(4) N-Acetyl-L-glutamate 5-semialdehyde => N-Acetylornithine. N-Acetylornithine + 2-Oxoglutarate <=> N-Acetyl-L-glutamate 5-semialdehyde + L-Glutamate (R02283, EC 2.6.1.11). Catalysed by acetylornithine/N-succinyldiaminopimelate aminotransferase: Metin_1003.
(5) N-Acetylornithine => L-Ornithine. N-Acetylornithine + H2O <=> Acetate + L-Ornithine (R00669, EC 3.5.1.16). Catalysed by acetylornithine deacetylase: Metin_1403. Alternatively: N-Acetylornithine + L-Glutamate <=> L-Ornithine + N-Acetyl-L-glutamate (R02282, EC 2.3.1.35). Catalysed by glutamate N-acetyltransferase / amino-acid N-acetyltransferase: Metin_0377.

Arginine biosynthesis, ornithine => arginine (module M00844, complete in this genome):
(1) Carbamoyl phosphate + L-Ornithine => L-Citrulline. Carbamoyl phosphate + L-Ornithine <=> Orthophosphate + L-Citrulline (R01398, EC 2.1.3.3). Catalysed by ornithine carbamoyltransferase: Metin_0336.
(2) L-Citrulline + L-Aspartate => N-(L-Arginino)succinate. ATP + L-Citrulline + L-Aspartate <=> AMP + Diphosphate + N-(L-Arginino)succinate (R01954, EC 6.3.4.5). Catalysed by argininosuccinate synthase: Metin_1236.
(3) N-(L-Arginino)succinate => L-Arginine + Fumarate. N-(L-Arginino)succinate <=> Fumarate + L-Arginine (R01086, EC 4.3.2.1). Catalysed by argininosuccinate lyase: Metin_0880.

Ornithine-ammonia cycle (module M00978, partly present):
(1) Ammonia => L-Glutamine. ATP + L-Glutamate + Ammonia <=> ADP + Orthophosphate + L-Glutamine (R00253, EC 6.3.1.2). Catalysed by glutamine synthetase: Metin_0437.
(2) L-Glutamine => Carbamoyl phosphate. 2 ATP + L-Glutamine + HCO3- + H2O <=> 2 ADP + Orthophosphate + L-Glutamate + Carbamoyl phosphate (R00575, EC 6.3.5.5). Catalysed by carbamoyl-phosphate synthase large subunit: Metin_0683; carbamoyl-phosphate synthase small subunit: Metin_0684.
(3) Carbamoyl phosphate => L-Citrulline. Reaction R01398 (Metin_0336), as in step 1 of module M00844.
(4) L-Citrulline => N-(L-Arginino)succinate. Reaction R01954 (Metin_1236), as in step 2 of module M00844.
(5) N-(L-Arginino)succinate => L-Arginine. Reaction R01086 (Metin_0880), as in step 3 of module M00844.
(6) L-Arginine => CO2 + Ammonia. Reaction R13308. No gene is listed for this step.

Further reactions:
N-Acetyl-L-citrulline => L-Citrulline. N-Acetyl-L-citrulline + H2O <=> Acetate + L-Citrulline (R09107, EC 3.5.1.16). Catalysed by acetylornithine deacetylase: Metin_1403.
L-Glutamine => Ammonia. L-Glutamine + H2O <=> L-Glutamate + Ammonia (R00256, EC 3.5.1.2, 6.3.5.5). Catalysed by carbamoyl-phosphate synthase large subunit: Metin_0683; carbamoyl-phosphate synthase small subunit: Metin_0684; phosphoribosylformylglycinamidine synthase subunit PurQ / glutaminase: Metin_0471.
2-Oxoglutarate => L-Glutamate. L-Aspartate + 2-Oxoglutarate <=> Oxaloacetate + L-Glutamate (R00355, EC 2.6.1.1). Catalysed by aspartate aminotransferase: Metin_0592.

Modules complete in this genome:
Ornithine biosynthesis, glutamate => ornithine (M00028)
Arginine biosynthesis, ornithine => arginine (M00844)
